Serine biosynthesis in Tolypothrix sp. PCC 7601

Genome GCF_025677855.1 (Cyanobacteriota); 3 of 4 orthologous groups present.

- SerA, Phosphoglycerate dehydrogenase (COG0111; EC 1.1.1.95): HG267_RS07350 (WP_045871402.1, 526 aa), HG267_RS12825 (WP_045869318.1, 316 aa), HG267_RS32975 (WP_045871480.1, 317 aa)
- SerC, Phosphoserine aminotransferase (COG1932; EC 2.6.1.52): HG267_RS21210 (WP_045867868.1, 392 aa)
- GlyA, Glycine/serine hydroxymethyltransferase (COG0112; EC 2.1.2.1): HG267_RS10830 (WP_096622059.1, 427 aa)
Not found in this genome: SerB (COG0560)
